Pathway: Porphyrin metabolism - Candidatus Johnevansia muelleri
KEGG pathway eme00860
Organism: Candidatus Johnevansia muelleri (Prokaryotes > Bacteria > other Gammaproteobacteria > Johnevansia)
The steps and any description are KEGG's general ones. This genome's genes are matched to them by orthology.
Class: Metabolism > Metabolism of cofactors and vitamins

Porphyrins are a group of chemical compounds with the backbone ring structure consisting of four linked pyrrole units. Metal complexes of porphyrins, as well as those of corrinoids with the one-carbon shorter ring structure, play important biological roles. They include iron-containing heme, magnesium-containing chlorophyll, nickel-containing coenzyme F430 and cobalt-containing cobamide (such as vitamin B12 coenzyme) as shown in this map.

## Cobalamin biosynthesis, aerobic, uroporphyrinogen III => precorrin 2 => cobyrinate a,c-diamide (module M00925, partly present)
Step 1: Uroporphyrinogen III => Precorrin 2. 2 S-Adenosyl-L-methionine + Uroporphyrinogen III <=> 2 S-Adenosyl-L-homocysteine + Precorrin 2 (R03194, EC 2.1.1.107). Catalysed by uroporphyrin-III C-methyltransferase: cobA (CEM_064).
Step 2: Precorrin 2 => Precorrin 3A. S-Adenosyl-L-methionine + Precorrin 2 <=> S-Adenosyl-L-homocysteine + Precorrin 3A + H+ (R03948, EC 2.1.1.130). Catalysed by precorrin-2/cobalt-factor-2 C20-methyltransferase: cobI (CEM_068).
Step 3: Precorrin 3A => Precorrin 3B. Precorrin 3A + Oxygen + NADH + H+ <=> Precorrin 3B + NAD+ + H2O (R05217, EC 1.14.13.83). Catalysed by precorrin-3B synthase: cobG (CEM_066).
Step 4: Precorrin 3B => Precorrin 4. S-Adenosyl-L-methionine + Precorrin 3B <=> S-Adenosyl-L-homocysteine + Precorrin 4 (R05180, EC 2.1.1.131). Catalysed by precorrin-3B C17-methyltransferase / cobalt-factor III methyltransferase: cobJ (CEM_069).
Step 5: Precorrin 4 => Precorrin 5. S-Adenosyl-L-methionine + Precorrin 4 <=> S-Adenosyl-L-homocysteine + Precorrin 5 (R05181, EC 2.1.1.133). Catalysed by precorrin-4/cobalt-precorrin-4 C11-methyltransferase: cobM (CEM_072).
Step 6: Precorrin 5 => Precorrin 6X. Reaction R05219. No gene is listed for this step.
Step 7: Precorrin 6X => Precorrin 6Y. Precorrin 6Y + NADP+ <=> Precorrin 6X + NADPH + H+ (R05150, EC 1.3.1.54). Catalysed by precorrin-6A/cobalt-precorrin-6A reductase: cobK (CEM_070).
Step 8: Precorrin 6Y => Precorrin 8X. 2 S-Adenosyl-L-methionine + Precorrin 6Y <=> 2 S-Adenosyl-L-homocysteine + Precorrin 8X + CO2 (R05149, EC 2.1.1.132). Catalysed by precorrin-6B C5,15-methyltransferase / cobalt-precorrin-6B C5,C15-methyltransferase: cobL (CEM_071).
Step 9: Precorrin 8X <=> Hydrogenobyrinate (R05177, EC 5.4.99.61). Catalysed by precorrin-8X/cobalt-precorrin-8 methylmutase: cobH (CEM_067).
Step 10: Hydrogenobyrinate => Hydrogenobyrinate a,c diamide. Hydrogenobyrinate + 2 L-Glutamine + 2 ATP + 2 H2O <=> Hydrogenobyrinate a,c diamide + 2 Orthophosphate + 2 L-Glutamate + 2 ADP (R05224, EC 6.3.5.9). Catalysed by cobyrinic acid a,c-diamide synthase: cobB (CEM_295).
Step 11: Hydrogenobyrinate a,c diamide => Cob(II)yrinate a,c diamide. Hydrogenobyrinate a,c diamide + Cobalt ion + ATP + H2O <=> Cob(II)yrinate a,c diamide + Orthophosphate + ADP + H+ (R05227, EC 6.6.1.2). Catalysed by cobaltochelatase CobN: cobN (CEM_293).

## Cobalamin biosynthesis, anaerobic, uroporphyrinogen III => sirohydrochlorin => cobyrinate a,c-diamide (module M00924, partly present)
Step 1: Uroporphyrinogen III => Precorrin 2. Reaction R03194 (cobA), as in step 1 of module M00925.
Step 2: Precorrin 2 => Sirohydrochlorin. Reaction R03947. No gene is listed for this step.
Step 3: Sirohydrochlorin => Cobalt-sirohydrochlorin. Reaction R05807. No gene is listed for this step.
Step 4: Cobalt-sirohydrochlorin => Cobalt-factor III. Cobalt-sirohydrochlorin + S-Adenosyl-L-methionine <=> Cobalt-factor III + S-Adenosyl-L-homocysteine (R05808, EC 2.1.1.151). Catalysed by precorrin-2/cobalt-factor-2 C20-methyltransferase: cobI.
Step 5: Cobalt-factor III => Cobalt-precorrin 4. S-Adenosyl-L-methionine + Cobalt-factor III + Reduced acceptor <=> S-Adenosyl-L-homocysteine + Cobalt-precorrin 4 + Acceptor (R11580, EC 2.1.1.272). Catalysed by precorrin-3B C17-methyltransferase / cobalt-factor III methyltransferase: cobJ.
Step 6: Cobalt-precorrin 4 => Cobalt-precorrin 5A. Cobalt-precorrin 4 + S-Adenosyl-L-methionine <=> Cobalt-precorrin 5A + S-Adenosyl-L-homocysteine (R05810, EC 2.1.1.271). Catalysed by precorrin-4/cobalt-precorrin-4 C11-methyltransferase: cobM.
Step 7: Cobalt-precorrin 5A => Cobalt-precorrin 5B. Reaction R07772. No gene is listed for this step.
Step 8: Cobalt-precorrin 5B => Cobalt-precorrin 6. Cobalt-precorrin 5B + S-Adenosyl-L-methionine <=> Cobalt-precorrin 6 + S-Adenosyl-L-homocysteine (R07773, EC 2.1.1.195). Catalysed by cobalt-precorrin-5B (C1)-methyltransferase: cbiD (CEM_042).
Step 9: Cobalt-precorrin 6 => Cobalt-dihydro-precorrin 6. Cobalt-precorrin 6 + NADH + H+ <=> Cobalt-dihydro-precorrin 6 + NAD+ (R05812, EC 1.3.1.106). Catalysed by precorrin-6A/cobalt-precorrin-6A reductase: cobK.
Step 10: Cobalt-dihydro-precorrin 6 => Cobalt-precorrin 7. Cobalt-dihydro-precorrin 6 + S-Adenosyl-L-methionine <=> Cobalt-precorrin 7 + S-Adenosyl-L-homocysteine + CO2 (R07774, EC 2.1.1.196). Catalysed by precorrin-6B C5,15-methyltransferase / cobalt-precorrin-6B C5,C15-methyltransferase: cobL.
Step 11: Cobalt-precorrin 7 => Cobalt-precorrin 8. Cobalt-precorrin 7 + S-Adenosyl-L-methionine <=> Cobalt-precorrin 8 + S-Adenosyl-L-homocysteine (R07775, EC 2.1.1.289). Catalysed by precorrin-6B C5,15-methyltransferase / cobalt-precorrin-6B C5,C15-methyltransferase: cobL.
Step 12: Cobalt-precorrin 8 <=> Cobyrinate (R05814, EC 5.4.99.60). Catalysed by precorrin-8X/cobalt-precorrin-8 methylmutase: cobH.
Step 13: Cobyrinate => Cob(II)yrinate a,c diamide. Cobyrinate + 2 L-Glutamine + 2 ATP + 2 H2O <=> Cob(II)yrinate a,c diamide + 2 L-Glutamate + 2 ADP + 2 Orthophosphate (R05815, EC 6.3.5.11). Catalysed by cobyrinic acid a,c-diamide synthase: cobB.

## Cobalamin biosynthesis, cobyrinate a,c-diamide => cobalamin (module M00122, partly present)
Step 1: Cob(II)yrinate a,c diamide => Adenosyl cobyrinate a,c diamide. 2 ATP + 2 Cob(II)yrinate a,c diamide + [Reduced NADPH---hemoprotein reductase] <=> 2 Triphosphate + 2 Adenosyl cobyrinate a,c diamide + [Oxidized NADPH---hemoprotein reductase] (R12184, EC 2.5.1.17). Catalysed by cob(I)alamin adenosyltransferase: btuR (CEM_062), cobO (CEM_296).
Step 2: Adenosyl cobyrinate a,c diamide => Adenosyl cobyrinate hexaamide. Adenosyl cobyrinate a,c diamide + 4 L-Glutamine + 4 ATP + 4 H2O <=> Adenosyl cobyrinate hexaamide + 4 L-Glutamate + 4 Orthophosphate + 4 ADP (R05225, EC 6.3.5.10). Catalysed by adenosylcobyric acid synthase: cobQ (CEM_292).
Step 3: Adenosyl cobyrinate hexaamide => Adenosyl cobinamide. ATP + Adenosyl cobyrinate hexaamide + (R)-1-Aminopropan-2-ol <=> ADP + Orthophosphate + Adenosyl cobinamide (R07302, EC 6.3.1.10). Catalysed by adenosylcobinamide-phosphate synthase: cobD (CEM_300).
Step 4: Adenosyl cobinamide => Adenosyl cobinamide phosphate. Adenosyl cobinamide + ATP <=> Adenosyl cobinamide phosphate + ADP (R05221, EC 2.7.1.156). Catalysed by adenosylcobinamide kinase / adenosylcobinamide-phosphate guanylyltransferase: cobP (CEM_299). Alternatively: Adenosyl cobinamide + GTP <=> Adenosyl cobinamide phosphate + GDP (R06558, EC 2.7.1.156). Catalysed by adenosylcobinamide kinase / adenosylcobinamide-phosphate guanylyltransferase: cobP.
* Alternative to steps 3-4: Adenosyl cobyrinate hexaamide => Adenosyl cobinamide phosphate. Adenosyl cobyrinate hexaamide + D-1-Aminopropan-2-ol O-phosphate + ATP <=> Adenosyl cobinamide phosphate + ADP + Orthophosphate (R06529, EC 6.3.1.10). Catalysed by adenosylcobinamide-phosphate synthase: cobD.
Step 5: Adenosyl cobinamide phosphate => Adenosine-GDP-cobinamide. Adenosyl cobinamide phosphate + GTP <=> Adenosine-GDP-cobinamide + Diphosphate (R05222, EC 2.7.7.62). Catalysed by adenosylcobinamide kinase / adenosylcobinamide-phosphate guanylyltransferase: cobP.
Step 6: New starting compound: Dimethylbenzimidazole => N1-(5-Phospho-alpha-D-ribosyl)-5,6-dimethylbenzimidazole. Reaction R04148. No gene is listed for this step.
Step 7: N1-(5-Phospho-alpha-D-ribosyl)-5,6-dimethylbenzimidazole => alpha-Ribazole. Reaction R04594. No gene is listed for this step.
Step 8: Adenosine-GDP-cobinamide + alpha-Ribazole => Cobamide coenzyme. Cobamide coenzyme + GMP <=> Adenosine-GDP-cobinamide + alpha-Ribazole (R05223, EC 2.7.8.26). Catalysed by adenosylcobinamide-GDP ribazoletransferase: cobS (CEM_298).

## Further reactions
* L-Glutamate => L-Glutamyl-tRNA(Glu). tRNA(Glu) + L-Glutamate + ATP <=> L-Glutamyl-tRNA(Glu) + Diphosphate + AMP (R05578, EC 6.1.1.17). Catalysed by glutamyl-tRNA synthetase: gltX (CEM_122).
* Cob(I)yrinate a,c diamide => Adenosyl cobyrinate a,c diamide. Cob(I)yrinate a,c diamide + ATP <=> Adenosyl cobyrinate a,c diamide + Triphosphate (R05220, EC 2.5.1.17). Catalysed by cob(I)alamin adenosyltransferase: btuR, cobO.
* Protoporphyrin => Magnesium protoporphyrin. ATP + Protoporphyrin + Magnesium cation + H2O <=> ADP + Orthophosphate + Magnesium protoporphyrin + 2 H+ (R03877, EC 6.6.1.1). Catalysed by magnesium chelatase subunit D: chlI (CEM_297).
* Heme => Heme O. Heme + H2O + trans,trans-Farnesyl diphosphate <=> Heme O + Diphosphate (R07411, EC 2.5.1.141). Catalysed by heme o synthase: cyoE (CEM_077).
* Cob(I)alamin => Cobamide coenzyme. ATP + Cob(I)alamin <=> Triphosphate + Cobamide coenzyme (R01492, EC 2.5.1.17). Catalysed by cob(I)alamin adenosyltransferase: btuR, cobO.
* Cobinamide => Adenosyl cobinamide. ATP + Cobinamide <=> Triphosphate + Adenosyl cobinamide (R07268, EC 2.5.1.17). Catalysed by cob(I)alamin adenosyltransferase: btuR, cobO.

## Other genes on the map
* [EC:6.6.1.1]

## Compounds on the reference map, across all species
L-Glutamate; Heme; Glycine; L-Threonine; Cobamide coenzyme; 5-Aminolevulinate; Bilirubin; Biliverdin; Cytochrome c; Cob(II)alamin; Siroheme; Cob(I)alamin; Porphobilinogen; Aquacob(III)alamin; Hydroxymethylbilane; Uroporphyrinogen III; Protoporphyrinogen IX; Hemoglobin; Chlorophyllide; Protoporphyrin; Precorrin 2; Uroporphyrin III; 4,5-Dioxopentanoate; Cyanocobalamin; Protochlorophyllide; L-Glutamyl-tRNA(Glu); Transferrin[Fe(II)]2; Dimethylbenzimidazole; Transferrin[Fe(III)]2; (R)-1-Aminopropan-2-ol; Coproporphyrinogen III; Aminoimidazole ribotide; Magnesium protoporphyrin; (S)-4-Amino-5-oxopentanoate; D-1-Aminopropan-2-ol O-phosphate; Magnesium protoporphyrin monomethyl ester; N1-(5-Phospho-alpha-D-ribosyl)-5,6-dimethylbenzimidazole; Chlorophyll a; Chlorophyll b; Uroporphyrinogen I; Uroporphyrin I; Coproporphyrinogen I; Coproporphyrin I; Coproporphyrin III; Precorrin 3A; Cobyrinate; Cobinamide; alpha-Ribazole; Coenzyme F430; Sirohydrochlorin; Apoferritin; Apotransferrin; Oxyhemoglobin; Myoglobin; Cytochrome a; Catalase; Peroxidase; (3Z)-Phycocyanobilin; Bilirubin beta-diglucuronide; L-Urobilinogen; I-Urobilinogen; D-Urobilinogen; L-Urobilin; Urobilin; D-Urobilin; Pheophytin a; Bacteriopheophytin; (3Z)-Phycoerythrobilin; (3Z)-Phytochromobilin; Precorrin 6Y; Precorrin 6X; Hydrogenobyrinate; Precorrin 3B; Precorrin 4; Precorrin 8X; Precorrin 5; Hydrogenobyrinate a,c diamide; Cob(II)yrinate a,c diamide; Cob(I)yrinate a,c diamide; Adenosyl cobyrinate a,c diamide; Adenosyl cobyrinate hexaamide; Adenosyl cobinamide; Adenosyl cobinamide phosphate; Adenosine-GDP-cobinamide; Bacteriochlorophyll a; Bacteriochlorophyll b; Cobalt-sirohydrochlorin; Cobalt-precorrin 4; Cobalt-precorrin 6; Cobalt-dihydro-precorrin 6; Cobalt-precorrin 8; 15,16-Dihydrobiliverdin; 13(1)-Hydroxy-magnesium-protoporphyrin IX 13-monomethyl ester; 13(1)-Oxo-magnesium-protoporphyrin IX 13-monomethyl ester; Divinylprotochlorophyllide; Divinyl chlorophyllide a; Divinylchlorophyll a; Zn-Bacteriochlorophyll a; L-Threonine O-3-phosphate; Fe2+; Fe3+; Heme A; Heme O; Cobalt-precorrin 5A; Cobalt-precorrin 5B; Cobalt-precorrin 7; 7(1)-Hydroxychlorophyllide a; Chlorophyllide b; Cobalt-factor III; Pheophorbide a; Red chlorophyll catabolite; Pyropheophorbide a; Primary fluorescent chlorophyll catabolite; 7(1)-Hydroxychlorophyll a; 3-Vinylbacteriochlorophyllide a; 3-Hydroxyethylbacteriochlorophyllide a; 3-Hydroxyethylchlorophyllide a; Bacteriochlorophyllide a; Bacteriochlorophyllide b; 8-Ethyl-12-methyl-3-vinylbacteriochlorophyllide d; Bacteriochlorophyllide d; Bacteriochlorophyllide c; Bacteriochlorophyll d; Bacteriochlorophyll c; Ferritin; 5-Oxo-delta-bilirubin; Geranylgeranyl bacteriochlorophyllide a; Fe-coproporphyrin III; 8,12-Diethyl-3-vinylbacteriochlorophyllide d; 12-Ethyl-8-propyl-3-vinylbacteriochlorophyllide d; 12-Ethyl-8-isobutyl-3-vinylbacteriochlorophyllide d; 8-Ethyl-12-methylbacteriochlorophyllide d; 8,12-Diethylbacteriochlorophyllide d; 12-Ethyl-8-propylbacteriochlorophyllide d; 12-Ethyl-8-isobutylbacteriochlorophyllide d; Geranylgeranyl bacteriochlorophyllide b; Nickel-sirohydrochlorin; Nickel-sirohydrochlorin a,c-diamide; 15,17(3)-Seco-F430-17(3)-acid; Bacteriochlorophyllide e; Biliverdin-IX-delta; Biliverdin-IX-beta; 5-Hydroxybenzimidazole; 12,18-Didecarboxysiroheme; Dihydro-heme d1; Heme d1; 5-Methoxybenzimidazole; 5-Methoxy-6-methylbenzimidazole

## Related pathways
* Purine metabolism; Alanine, aspartate and glutamate metabolism; Glycine, serine and threonine metabolism
